MapMan bin: Lipid metabolism > lipid degradation > sphingolipid degradation > ceramidase activities > alkaline ceramidase (TOD1)
Species: Triticum turgidum
Database: MapMan bin assignment (PLAZA 5.0)
Identifier: 5.7.5.2.3
Parent bin: Lipid metabolism > lipid degradation > sphingolipid degradation > ceramidase activities

Genes assigned to this bin (2):
- TRITD3Bv1G062890
- TRITD3Av1G053630
